L-tryptophan degradation via kynurenine pathway in Streptomyces acidicola

Class: Amino-acid degradation. Proteins placed by automatic annotation (unreviewed entries).

Sub-pathway: L-kynurenine from L-tryptophan
Step 1 of 2: tryptophan 2,3-dioxygenase (EC 1.13.11.11). Genes: kynA (FPZ41_45210, A0A5N8X8H2)
  L-tryptophan + O2 = N-formyl-L-kynurenine [RHEA:24536]
